A6I2X5
Organism: Rattus norvegicus (translated from human by orthology)
Evidence: text mining, prediction, high-throughput screens or automatic expansion of pathway diagrams; not curated as such by hand
Identifier: A6I2X5

Text-mined or predicted regulation:
1. Transcription factors without a cited paper, each regulates transcription of A6I2X5: A6HTZ6, Six5 [ENCODE-proximal]; A6IYS9 [ReMap, DoRothEA confidence D]; A6KC47 [PAZAR, DoRothEA confidence D]; Myc [RegNetwork, TRED, DoRothEA confidence D]